# Nicotinate and nicotinamide metabolism - Thermovirga lienii
KEGG pathway tli00760
Organism: Thermovirga lienii (Prokaryotes > Bacteria > Synergistota > Thermovirga)
Projected from a reference pathway through KEGG orthologs, so not all of it need apply to this organism.
Class: Metabolism > Metabolism of cofactors and vitamins

Reactions:
* Nicotinate D-ribonucleotide <=> Deamino-NAD+. ATP + Nicotinate D-ribonucleotide <=> Diphosphate + Deamino-NAD+ (R03005, EC 2.7.7.18). Catalysed by nicotinate-nucleotide adenylyltransferase: Tlie_1001.
* Deamino-NAD+ => NAD+. ATP + Deamino-NAD+ + Ammonia <=> AMP + Diphosphate + NAD+ (R00189, EC 6.3.1.5). Catalysed by NAD+ synthase: Tlie_1035.
* (2R,3S)-2,3-Dimethylmalate <=> Propanoate + Pyruvate (R01355, EC 4.1.3.32). Catalysed by 2,3-dimethylmalate lyase: Tlie_1837.
* Nicotinate D-ribonucleotide <=> Nicotinate. Nicotinate D-ribonucleotide + Diphosphate + ADP + Orthophosphate <=> Nicotinate + 5-Phospho-alpha-D-ribose 1-diphosphate + ATP + H2O + H+ (R01724, EC 6.3.4.21). Catalysed by nicotinate phosphoribosyltransferase: Tlie_0430.
* Nicotinate D-ribonucleotide => Nicotinate D-ribonucleoside. Nicotinate D-ribonucleotide + H2O <=> Nicotinate D-ribonucleoside + Orthophosphate (R03346, EC 3.1.3.5). Catalysed by 5'/3'-nucleotidase: Tlie_1170.
* Nicotinate D-ribonucleoside <=> Nicotinate. Nicotinate D-ribonucleoside + Orthophosphate <=> Nicotinate + alpha-D-Ribose 1-phosphate + H+ (R02295, EC 2.4.2.1). Catalysed by purine-nucleoside phosphorylase: Tlie_0888.
* Deamino-NAD+ => Nicotinate D-ribonucleotide. Deamino-NAD+ + H2O <=> AMP + Nicotinate D-ribonucleotide (R03004, EC 3.6.1.9). Catalysed by nucleoside triphosphate diphosphatase: Tlie_0772.
* Nicotinamide => Nicotinate. Nicotinamide + H2O <=> Nicotinate + Ammonia (R01268, EC 3.5.1.19). Catalysed by nicotinamidase/pyrazinamidase: Tlie_0272.
* NAD+ => Nicotinamide D-ribonucleotide. NAD+ + H2O <=> AMP + Nicotinamide D-ribonucleotide (R00103, EC 3.6.1.9). Catalysed by nucleoside triphosphate diphosphatase: Tlie_0772.
* Nicotinamide D-ribonucleotide <=> NAD+. ATP + Nicotinamide D-ribonucleotide <=> Diphosphate + NAD+ (R00137, EC 2.7.7.18). Catalysed by nicotinate-nucleotide adenylyltransferase: Tlie_1001.
* NAD+ => NADP+. ATP + NAD+ <=> ADP + NADP+ (R00104, EC 2.7.1.23). Catalysed by NAD+ kinase: Tlie_1008.
* NAD+ => Nicotinamide. NAD+ + Histone N6-acetyl-L-lysine + H2O <=> Nicotinamide + Histone-L-lysine + O-Acetyl-ADP-ribose + H+ (R10633, EC 2.3.1.286). Catalysed by NAD-dependent protein deacetylase/lipoamidase: Tlie_0789, Tlie_1868.
* NAD+ => Nicotinamide. NAD+ + Protein N6-acetyl-L-lysine + H2O <=> Nicotinamide + Protein lysine + O-Acetyl-ADP-ribose + H+ (R10634, EC 2.3.1.286). Catalysed by NAD-dependent protein deacetylase/lipoamidase: Tlie_0789, Tlie_1868.
* Nicotinamide D-ribonucleotide => Nicotinamide-beta-riboside. Nicotinamide D-ribonucleotide + H2O <=> Nicotinamide-beta-riboside + Orthophosphate (R02323, EC 3.1.3.5). Catalysed by 5'/3'-nucleotidase: Tlie_1170.
* Nicotinamide-beta-riboside <=> Nicotinamide. Nicotinamide-beta-riboside + Orthophosphate <=> Nicotinamide + alpha-D-Ribose 1-phosphate (R02294, EC 2.4.2.1). Catalysed by purine-nucleoside phosphorylase: Tlie_0888.
